L-kynurenine degradation in Sphingopyxis witflariensis

Class: Amino-acid degradation. Proteins placed by automatic annotation (unreviewed entries).

Sub-pathway: L-alanine and anthranilate from L-kynurenine
Step 1 of 1: kynureninase (EC 3.7.1.3). Genes: kynU (CDQ91_01725, A0A246K745)
  L-kynurenine + H2O = anthranilate + L-alanine + H(+) [RHEA:16813]
  3-hydroxy-L-kynurenine + H2O = 3-hydroxyanthranilate + L-alanine + H(+) [RHEA:25143]
